A KEGG organism pathway
Organism: Lichenicola cladoniae (Prokaryotes > Bacteria > Alphaproteobacteria > Lichenicola)
Derived from the reference map by orthology, which does not show that the pathway is active here.

[Reaction sequence 1]
Step 1: Malonyl-[acyl-carrier protein] => Malonyl-[acp] methyl ester. S-Adenosyl-L-methionine + Malonyl-[acyl-carrier protein] <=> S-Adenosyl-L-homocysteine + Malonyl-[acp] methyl ester (R09543, EC 2.1.1.197). Catalysed by malonyl-CoA O-methyltransferase: bioD (HN018_09630).
Step 2: Malonyl-[acp] methyl ester => 3-Ketoglutaryl-[acp] methyl ester. Malonyl-[acp] methyl ester + Malonyl-[acyl-carrier protein] <=> 3-Ketoglutaryl-[acp] methyl ester + CO2 + Acyl-carrier protein (R10115, EC 2.3.1.179, 2.3.1.41). Catalysed by 3-oxoacyl-[acyl-carrier-protein] synthase I: HN018_15350; 3-oxoacyl-[acyl-carrier-protein] synthase II: fabF (HN018_16350).
Step 3: 3-Ketoglutaryl-[acp] methyl ester => 3-Hydroxyglutaryl-[acp] methyl ester. 3-Ketoglutaryl-[acp] methyl ester + NADPH + H+ <=> 3-Hydroxyglutaryl-[acp] methyl ester + NADP+ (R10116, EC 1.1.1.100). Catalysed by 3-oxoacyl-[acyl-carrier protein] reductase: HN018_01085, HN018_04530, HN018_08020, HN018_09415, fabG (HN018_15365), HN018_15615, HN018_16360, HN018_19045, HN018_22835, HN018_24440, HN018_24750, HN018_26385, HN018_27320, HN018_27860.
Step 4: 3-Hydroxyglutaryl-[acp] methyl ester => Enoylglutaryl-[acp] methyl ester. 3-Hydroxyglutaryl-[acp] methyl ester <=> Enoylglutaryl-[acp] methyl ester + H2O (R10117, EC 4.2.1.59). Catalysed by 3-hydroxyacyl-[acyl-carrier-protein] dehydratase: fabZ (HN018_09925), HN018_15330.
Step 5: Enoylglutaryl-[acp] methyl ester => Glutaryl-[acp] methyl ester. Enoylglutaryl-[acp] methyl ester + NADPH + H+ <=> Glutaryl-[acp] methyl ester + NADP+ (R10118, EC 1.3.1.10). Catalysed by enoyl-[acyl-carrier protein] reductase I: fabI (HN018_21160).
Step 6: Glutaryl-[acp] methyl ester => 3-Ketopimeloyl-[acp] methyl ester. Glutaryl-[acp] methyl ester + Malonyl-[acyl-carrier protein] <=> 3-Ketopimeloyl-[acp] methyl ester + CO2 + Acyl-carrier protein (R10119, EC 2.3.1.179, 2.3.1.41). Catalysed by 3-oxoacyl-[acyl-carrier-protein] synthase I: HN018_15350; 3-oxoacyl-[acyl-carrier-protein] synthase II: fabF.
Step 7: 3-Ketopimeloyl-[acp] methyl ester => 3-Hydroxypimeloyl-[acp] methyl ester. 3-Ketopimeloyl-[acp] methyl ester + NADPH + H+ <=> 3-Hydroxypimeloyl-[acp] methyl ester + NADP+ (R10120, EC 1.1.1.100). Catalysed by 3-oxoacyl-[acyl-carrier protein] reductase: HN018_01085, HN018_04530, HN018_08020, HN018_09415, fabG, HN018_15615, HN018_16360, HN018_19045, HN018_22835, HN018_24440, HN018_24750, HN018_26385, HN018_27320, HN018_27860.
Step 8: 3-Hydroxypimeloyl-[acp] methyl ester => Enoylpimeloyl-[acp] methyl ester. 3-Hydroxypimeloyl-[acp] methyl ester <=> Enoylpimeloyl-[acp] methyl ester + H2O (R10121, EC 4.2.1.59). Catalysed by 3-hydroxyacyl-[acyl-carrier-protein] dehydratase: fabZ, HN018_15330.
Step 9: Enoylpimeloyl-[acp] methyl ester => Pimeloyl-[acyl-carrier protein] methyl ester. Enoylpimeloyl-[acp] methyl ester + NADPH + H+ <=> Pimeloyl-[acyl-carrier protein] methyl ester + NADP+ (R10122, EC 1.3.1.10). Catalysed by enoyl-[acyl-carrier protein] reductase I: fabI.
Step 10: Pimeloyl-[acyl-carrier protein] methyl ester => Pimeloyl-[acyl-carrier protein]. Pimeloyl-[acyl-carrier protein] methyl ester + H2O <=> Pimeloyl-[acyl-carrier protein] + Methanol (R09725, EC 3.1.1.85). Catalysed by pimeloyl-[acyl-carrier protein] methyl ester esterase: HN018_09625.

[Reaction sequence 2]
Step 1: Pimeloyl-[acyl-carrier protein] => 8-Amino-7-oxononanoate. Pimeloyl-[acyl-carrier protein] + L-Alanine <=> 8-Amino-7-oxononanoate + Acyl-carrier protein + CO2 (R10124, EC 2.3.1.47). Catalysed by 8-amino-7-oxononanoate synthase: HN018_09620.
Step 2: New starting compound: Pimeloyl-CoA => 8-Amino-7-oxononanoate. Pimeloyl-CoA + L-Alanine <=> 8-Amino-7-oxononanoate + CoA + CO2 (R03210, EC 2.3.1.47). Catalysed by 8-amino-7-oxononanoate synthase: HN018_09620.
Step 3: 8-Amino-7-oxononanoate => 7,8-Diaminononanoate. S-Adenosyl-L-methionine + 8-Amino-7-oxononanoate <=> S-Adenosyl-4-methylthio-2-oxobutanoate + 7,8-Diaminononanoate (R03231, EC 2.6.1.62). Catalysed by adenosylmethionine---8-amino-7-oxononanoate aminotransferase: HN018_09615.
Step 4: 7,8-Diaminononanoate => Dethiobiotin. ATP + 7,8-Diaminononanoate + CO2 <=> ADP + Orthophosphate + Dethiobiotin (R03182, EC 6.3.3.3). Catalysed by dethiobiotin synthetase: bioD.
Step 5: Dethiobiotin => Biotin. Dethiobiotin + Sulfur donor + 2 S-Adenosyl-L-methionine + 2 e- + 2 H+ <=> Biotin + 2 L-Methionine + 2 5'-Deoxyadenosine (R01078, EC 2.8.1.6). Catalysed by biotin synthase: bioB (HN018_03200).

[Further reactions]
* 8-Amino-7-(carboxyamino)nonanoate => Dethiobiotin. 8-Amino-7-(carboxyamino)nonanoate + ATP <=> Dethiobiotin + ADP + Orthophosphate (R12934, EC 6.3.3.3). Catalysed by dethiobiotin synthetase: bioD.
* Biotin => Biotinyl-5'-AMP. ATP + Biotin <=> Diphosphate + Biotinyl-5'-AMP (R01074, EC 6.3.4.15). Catalysed by BirA family transcriptional regulator, biotin operon repressor / biotin---[acetyl-CoA-carboxylase] ligase: HN018_11110.
* Biotinyl-5'-AMP => Holo-[carboxylase]. Biotinyl-5'-AMP + Apo-[carboxylase] <=> AMP + Holo-[carboxylase] (R05145, EC 6.3.4.15). Catalysed by BirA family transcriptional regulator, biotin operon repressor / biotin---[acetyl-CoA-carboxylase] ligase: HN018_11110.

[Other genes on the map]
* HN018_18640: aminotransferase class I/II-fold pyridoxal phosphate-dependent enzyme [K00654; EC 2.3.1.50]

This pathway is Biotin metabolism - Lichenicola cladoniae.
KEGG pathway lck00780
Class: Metabolism > Metabolism of cofactors and vitamins

[Modules complete in this genome]
* Biotin biosynthesis, pimeloyl-ACP/CoA => biotin (M00123)
* Pimeloyl-ACP biosynthesis, BioC-BioH pathway, malonyl-ACP => pimeloyl-ACP (M00572)
